Quorum sensing - Planococcus maritimus
KEGG pathway pmat02024
Organism: Planococcus maritimus (Prokaryotes > Bacteria > Bacilli > Planococcus)
The steps and any description are KEGG's general ones. This genome's genes are matched to them by orthology.
Only part of this genome's gene assignments is listed here.
Class: Cellular Processes > Cellular community - prokaryotes

Interactions and regulation (reference wiring, genes placed by orthology):
  Oxygen activates BBI11_13485 [ciaH].
  BBI11_14210 [luxS] is linked to R-THMF (relation type not given).

Genes:
  BBI11_02375: anthranilate synthase component I [K01657; EC 4.1.3.27]
  BBI11_02380: aminodeoxychorismate/anthranilate synthase component II [K01658; EC 4.1.3.27]
  BBI11_04915: AMP-dependent synthetase [K01897; EC 6.2.1.3]
  BBI11_06285: long-chain fatty acid--CoA ligase [K01897; EC 6.2.1.3]
  BBI11_07620: long-chain fatty acid--CoA ligase [K01897; EC 6.2.1.3]
  BBI11_11720: peptide ABC transporter ATP-binding protein [K02031]
  BBI11_09215: ABC transporter permease [K02053]
  BBI11_09210: ABC transporter permease [K02054]
  BBI11_13920: two-component system response regulator [K02490]
  BBI11_11870: preprotein translocase subunit SecA [K03070; EC 7.4.2.8]
  BBI11_10810: signal recognition particle protein [K03106; EC 3.6.5.4]
  BBI11_14210: S-ribosylhomocysteine lyase [K07173; EC 4.4.1.21]
  BBI11_13470: hypothetical protein [K09936]
  BBI11_03060: riboflavin biosynthesis protein RibD [K11752; EC 3.5.4.26, 1.1.1.193]
  BBI11_07975: protein translocase subunit SecDF [K12257]
  BBI11_13485: two-component sensor histidine kinase [K14982; EC 2.7.13.3]
  BBI11_11675: peptide ABC transporter permease [K15582]
  BBI11_11670: peptide ABC transporter ATP-binding protein [K15583]
